Ribosome - Rhodobacter capsulatus
KEGG pathway rcp03010
Organism: Rhodobacter capsulatus (Prokaryotes > Bacteria > Alphaproteobacteria > Rhodobacter)
Genes are placed on KEGG's reference pathway by orthology. The organism may not use every step.
Class: Genetic Information Processing > Translation

Genes
- RCAP_rcr00001: 16S ribosomal RNA [K01977]
- RCAP_rcr00004: 16S ribosomal RNA [K01977]
- RCAP_rcr00007: 16S ribosomal RNA [K01977]
- RCAP_rcr00012: 16S ribosomal RNA [K01977]
- RCAP_rcr00002: 23S ribosomal RNA [K01980]
- RCAP_rcr00005: 23S ribosomal RNA [K01980]
- RCAP_rcr00008: 23S ribosomal RNA [K01980]
- RCAP_rcr00011: 23S ribosomal RNA [K01980]
- RCAP_rcr00003: 5S ribosomal RNA [K01985]
- RCAP_rcr00006: 5S ribosomal RNA [K01985]
- RCAP_rcr00009: 5S ribosomal RNA [K01985]
- RCAP_rcr00010: 5S ribosomal RNA [K01985]
- rpsA (RCAP_rcc01125): 30S ribosomal protein S1 [K02945]
- rpsB (RCAP_rcc01821): 30S ribosomal protein S2 [K02967]
- rpsC (RCAP_rcc00305): 30S ribosomal protein S3 [K02982]
- rpsD (RCAP_rcc02979): 30S ribosomal protein S4 [K02986]
- rpsE (RCAP_rcc00317): 30S ribosomal protein S5 [K02988]
- rpsF (RCAP_rcc02011): 30S ribosomal protein S6 [K02990]
- rpsG (RCAP_rcc00295): 30S ribosomal protein S7 [K02992]
- rpsH (RCAP_rcc00314): 30S ribosomal protein S8 [K02994]
- rpsI (RCAP_rcc00864): 30S ribosomal protein S9 [K02996]
- rpsJ (RCAP_rcc00298): 30S ribosomal protein S10 [K02946]
- rpsK (RCAP_rcc00325): 30S ribosomal protein S11 [K02948]
- rpsL (RCAP_rcc00294): 30S ribosomal protein S12 [K02950]
- rpsM (RCAP_rcc00324): 30S ribosomal protein S13 [K02952]
- rpsN (RCAP_rcc00313): 30S ribosomal protein S14 [K02954]
- rpsO (RCAP_rcc00281): 30S ribosomal protein S15 [K02956]
- rpsP (RCAP_rcc00367): 30S ribosomal protein S16 [K02959]
- rpsQ (RCAP_rcc00309): 30S ribosomal protein S17 [K02961]
- rpsR (RCAP_rcc02010): 30S ribosomal protein S18 [K02963]
- rpsS (RCAP_rcc00303): 30S ribosomal protein S19 [K02965]
- rpsT (RCAP_rcc03534): 30S ribosomal protein S20 [K02968]
- rpsU (RCAP_rcc00480): 30S ribosomal protein S21 [K02970]
- rplA (RCAP_rcc00288): 50S ribosomal protein L1 [K02863]
- rplB (RCAP_rcc00302): 50S ribosomal protein L2 [K02886]
- rplC (RCAP_rcc00299): 50S ribosomal protein L3 [K02906]
- rplD (RCAP_rcc00300): 50S ribosomal protein L4 [K02926]
- rplE (RCAP_rcc00312): 50S ribosomal protein L5 [K02931]
- rplF (RCAP_rcc00315): 50S ribosomal protein L6 [K02933]
- rplI (RCAP_rcc02009): 50S ribosomal protein L9 [K02939]
- rplJ (RCAP_rcc00289): 50S ribosomal protein L10 [K02864]
- rplK (RCAP_rcc00287): 50S ribosomal protein L11 [K02867]
- rplL (RCAP_rcc00290): 50S ribosomal protein L7/L12 [K02935]
- rplM (RCAP_rcc00863): 50S ribosomal protein L13 [K02871]
- rplN (RCAP_rcc00310): 50S ribosomal protein L14 [K02874]
- rplO (RCAP_rcc00321): 50S ribosomal protein L15 [K02876]
- rplP (RCAP_rcc00306): 50S ribosomal protein L16 [K02878]
- rplQ (RCAP_rcc00327): 50S ribosomal protein L17 [K02879]
- rplR (RCAP_rcc00316): 50S ribosomal protein L18 [K02881]
- rplS (RCAP_rcc00362): 50S ribosomal protein L19 [K02884]
- rplT (RCAP_rcc03154): 50S ribosomal protein L20 [K02887]
- rplU (RCAP_rcc02300): 50S ribosomal protein L21 [K02888]
- rplV (RCAP_rcc00304): 50S ribosomal protein L22 [K02890]
- rplW (RCAP_rcc00301): 50S ribosomal protein L23 [K02892]
- rplX (RCAP_rcc00311): 50S ribosomal protein L24 [K02895]
- rplY (RCAP_rcc03050): 50S ribosomal protein L25 [K02897]
- rpmA (RCAP_rcc02299): 50S ribosomal protein L27 [K02899]
- rpmB (RCAP_rcc03129): 50S ribosomal protein L28 [K02902]
- rpmC (RCAP_rcc00308): 50S ribosomal protein L29 [K02904]
- rpmD (RCAP_rcc00318): 50S ribosomal protein L30 [K02907]
- rpmE (RCAP_rcc00361): 50S ribosomal protein L31 [K02909]
- rpmF (RCAP_rcc01909): 50S ribosomal protein L32 [K02911]
- rpmG (RCAP_rcc02749): 50S ribosomal protein L33 [K02913]
- rpmH (RCAP_rcc00350): 50S ribosomal protein L34 [K02914]
- rpmI (RCAP_rcc03155): 50S ribosomal protein L35 [K02916]
- rpmJ (RCAP_rcc03409): 50S ribosomal protein L36 [K02919]
